Organism: Haloarcula japonica DSM 6131. Proteins placed by automatic annotation (unreviewed entries).

Sub-pathway: CO(2) and NH(3) from urea (urease route)
Step 1 of 1: urease (EC 3.5.1.5). Genes: ureA (C444_18127, M0L4F4), ureB (C444_18117, M0L7I1), ureC (C444_18122, M0L920)
  urea + 2 H2O + H(+) = hydrogencarbonate + 2 NH4(+) [RHEA:20557]

Pathway: urea degradation (nitrogen metabolism) in Haloarcula japonica DSM 6131.
